Glucosinolate biosynthesis in Aspergillus oryzae
Subsystem of pAo_draft (panAsp-GEM), a genome-scale metabolic model of Aspergillus oryzae. It holds 5 reactions and 1 gene.

1. L-Leucine:2-oxoglutarate aminotransferase, EC 2.6.1.6, 2.6.1.42, 2.6.1.67
   2-oxoglutarate + L-leucine <-> L-glutamate + 4-Methyl-2-oxopentanoate  (peroxisome)
   Genes: cluster_11293
   Note: Added from OtherAsp via addRxnsAndMets()

2. L-Valine:2-oxoglutarate aminotransferase, EC 2.6.1.6, 2.6.1.42
   2-oxoglutarate + L-valine <-> L-glutamate + (R)-3-methyl-2-oxobutanoate  (peroxisome)
   Genes: cluster_11293
   Note: Added from OtherAsp via addRxnsAndMets()

3. L-Isoleucine:2-oxoglutarate aminotransferase, EC 2.6.1.42
   2-oxoglutarate + L-isoleucine <-> L-glutamate + (S)-3-Methyl-2-oxopentanoic acid  (peroxisome)
   Genes: cluster_11293
   Note: Added from OtherAsp via addRxnsAndMets()

4. homomethionine:2-oxo-acid aminotransferase, EC 2.6.1.-
   L-Amino acid + 2-Oxo-5-methylthiopentanoic acid <-> 2-Oxo acid + Homomethionine  (peroxisome)
   Genes: cluster_11293
   Note: Added from OtherAsp via addRxnsAndMets()

5. dihomomethionine:2-oxo-acid aminotransferase, EC 2.6.1.-
   L-Amino acid + 2-Oxo-6-methylthiohexanoic acid <-> 2-Oxo acid + Dihomomethionine  (peroxisome)
   Genes: cluster_11293
   Note: Added from OtherAsp via addRxnsAndMets()